Pathway: Nucleotide excision repair - Aliarcobacter faecis
KEGG pathway afc03420
Organism: Aliarcobacter faecis (Prokaryotes > Bacteria > Campylobacterota > Aliarcobacter)
Projected from a reference pathway through KEGG orthologs, so not all of it need apply to this organism.
Class: Genetic Information Processing > Replication and repair

[Genes]
* mfd (AFAEC_1804): transcription-repair coupling factor [K03723; EC 5.6.2.4]
* uvrA (AFAEC_0858): UvrABC nucleotide excision repair complex, subunit UvrA [K03701]
* uvrB (AFAEC_1593): UvrABC nucleotide excision repair complex, subunit UvrB [K03702]
* uvrC (AFAEC_1328): UvrABC nucleotide excision repair complex, subunit UvrC [K03703]
* AFAEC_0229: UvrD/REP family helicase [K03657; EC 5.6.2.4]
* rep (AFAEC_0756): ATP-dependent DNA helicase [K03657; EC 5.6.2.4]
* ligA (AFAEC_1367): DNA ligase, NAD-dependent [K01972; EC 6.5.1.2]
